L-proline biosynthesis in Paraburkholderia fynbosensis

Class: Amino-acid biosynthesis. Proteins placed by automatic annotation (unreviewed entries).

Sub-pathway: L-glutamate 5-semialdehyde from L-glutamate
Step 1 of 2: glutamate 5-kinase (EC 2.7.2.11). Genes: proB (LMG27177_00639, A0A6J5FGP6)
  L-glutamate + ATP = L-glutamyl 5-phosphate + ADP [RHEA:14877]
Step 2 of 2: glutamate-5-semialdehyde dehydrogenase (EC 1.2.1.41). Genes: proA_1 (LMG27177_00707, A0A6J5FFQ2)
  L-glutamate 5-semialdehyde + phosphate + NADP(+) = L-glutamyl 5-phosphate + NADPH + H(+) [RHEA:19541]

Sub-pathway: L-proline from L-glutamate 5-semialdehyde
Step 1 of 1: pyrroline-5-carboxylate reductase (EC 1.5.1.2). Genes: proC (LMG27177_01537, A0A6J5FSC8)
  L-proline + NADP(+) = (S)-1-pyrroline-5-carboxylate + NADPH + 2 H(+) [RHEA:14109]
  L-proline + NAD(+) = (S)-1-pyrroline-5-carboxylate + NADH + 2 H(+) [RHEA:14105]
